MapMan bin: Lipid metabolism > phytosterol metabolism > phytosterol C4-demethylation complex > scaffold component *(ERG28)
Species: Solanum tuberosum
Database: MapMan bin assignment (Mercator4 v7, UniTato)
Identifier: 5.4.2.5
Parent bin: Lipid metabolism > phytosterol metabolism > phytosterol C4-demethylation complex

Genes assigned to this bin (1):
- Soltu.DM.04G031870
